L-leucine degradation in Venturia nashicola

Class: Amino-acid degradation. Proteins placed by automatic annotation (unreviewed entries).

Sub-pathway: (S)-3-hydroxy-3-methylglutaryl-CoA from 3-isovaleryl-CoA
Step 2 of 3: methylcrotonoyl-CoA carboxylase (EC 6.4.1.4). Genes: E6O75_ATG03363 (A0A4Z1P4K1)
  3-methylbut-2-enoyl-CoA + hydrogencarbonate + ATP = 3-methyl-(2E)-glutaconyl-CoA + ADP + phosphate + H(+) [RHEA:13589]

Not placed at a step:
Member: propionyl-CoA carboxylase (EC 6.4.1.3). Genes: E6O75_ATG05578 (A0A4Z1NXE1)
  butanoyl-CoA + hydrogencarbonate + ATP = (2S)-ethylmalonyl-CoA + ADP + phosphate + H(+) [RHEA:59520]
  propanoyl-CoA + hydrogencarbonate + ATP = (S)-methylmalonyl-CoA + ADP + phosphate + H(+) [RHEA:23720]
